A KEGG organism pathway
Organism: Paragemmobacter aquarius (Prokaryotes > Bacteria > Alphaproteobacteria > Paragemmobacter)
Derived from the reference map by orthology, which does not show that the pathway is active here.

Reactions:
- Maleamate => Maleic acid. Maleic acid + Ammonia <=> Maleamate + H2O (R03540, EC 3.5.1.107). Catalysed by maleamate amidohydrolase: HYN69_10295.
- Nicotinate D-ribonucleotide <=> Deamino-NAD+. ATP + Nicotinate D-ribonucleotide <=> Diphosphate + Deamino-NAD+ (R03005, EC 2.7.7.18). Catalysed by nicotinate-nucleotide adenylyltransferase: HYN69_15565.
- Deamino-NAD+ => NAD+. ATP + Deamino-NAD+ + Ammonia <=> AMP + Diphosphate + NAD+ (R00189, EC 6.3.1.5). Catalysed by NAD+ synthase: HYN69_13690.
- Succinate semialdehyde => Succinate. Succinate semialdehyde + NAD+ + H2O <=> Succinate + NADH + H+ (R00713, EC 1.2.1.16). Catalysed by succinate-semialdehyde dehydrogenase / glutarate-semialdehyde dehydrogenase: HYN69_02440.
- Succinate semialdehyde => Succinate. Succinate semialdehyde + NADP+ + H2O <=> Succinate + NADPH + H+ (R00714, EC 1.2.1.16, 1.2.1.79). Catalysed by succinate-semialdehyde dehydrogenase / glutarate-semialdehyde dehydrogenase: HYN69_02440.
- Nicotinate D-ribonucleotide <=> Nicotinate. Nicotinate D-ribonucleotide + Diphosphate + ADP + Orthophosphate <=> Nicotinate + 5-Phospho-alpha-D-ribose 1-diphosphate + ATP + H2O + H+ (R01724, EC 6.3.4.21). Catalysed by nicotinate phosphoribosyltransferase: pncB (HYN69_01140).
- Nicotinate D-ribonucleotide => Nicotinate D-ribonucleoside. Nicotinate D-ribonucleotide + H2O <=> Nicotinate D-ribonucleoside + Orthophosphate (R03346, EC 3.1.3.5). Catalysed by 5'/3'-nucleotidase: HYN69_05965.
- Nicotinate D-ribonucleoside <=> Nicotinate. Nicotinate D-ribonucleoside + Orthophosphate <=> Nicotinate + alpha-D-Ribose 1-phosphate + H+ (R02295, EC 2.4.2.1). Catalysed by purine-nucleoside phosphorylase: HYN69_14915; purine-nucleoside phosphorylase: deoD (HYN69_13040).
- Deamino-NAD+ => Nicotinate D-ribonucleotide. Deamino-NAD+ + H2O <=> AMP + Nicotinate D-ribonucleotide (R03004, EC 3.6.1.22, 3.6.1.9). Catalysed by NAD+ diphosphatase: HYN69_14730; nucleoside triphosphate diphosphatase: HYN69_09035.
- Nicotinamide => Nicotinate. Nicotinamide + H2O <=> Nicotinate + Ammonia (R01268, EC 3.5.1.19). Catalysed by nicotinamidase/pyrazinamidase: HYN69_01145.
- NAD+ => Nicotinamide D-ribonucleotide. NAD+ + H2O <=> AMP + Nicotinamide D-ribonucleotide (R00103, EC 3.6.1.22, 3.6.1.9). Catalysed by NAD+ diphosphatase: HYN69_14730; nucleoside triphosphate diphosphatase: HYN69_09035.
- Nicotinamide D-ribonucleotide <=> NAD+. ATP + Nicotinamide D-ribonucleotide <=> Diphosphate + NAD+ (R00137, EC 2.7.7.18). Catalysed by nicotinate-nucleotide adenylyltransferase: HYN69_15565.
- NAD+ => NADP+. ATP + NAD+ <=> ADP + NADP+ (R00104, EC 2.7.1.23). Catalysed by NAD+ kinase: HYN69_13390.
- NAD+ <=> NADP+. NADPH + NAD+ + H+ <=> NADP+ + NADH + H+ (R13176, EC 7.1.1.1). Catalysed by proton-translocating NAD(P)+ transhydrogenase subunit alpha: HYN69_05660; proton-translocating NAD(P)+ transhydrogenase subunit beta: pntB (HYN69_05665).
- Nicotinamide D-ribonucleotide => Nicotinate D-ribonucleotide. Nicotinamide D-ribonucleotide + H2O <=> Nicotinate D-ribonucleotide + Ammonia (R02322, EC 3.5.1.42). Catalysed by nicotinamide-nucleotide amidase: HYN69_08465.
- Nicotinamide D-ribonucleotide => Nicotinamide-beta-riboside. Nicotinamide D-ribonucleotide + H2O <=> Nicotinamide-beta-riboside + Orthophosphate (R02323, EC 3.1.3.5). Catalysed by 5'/3'-nucleotidase: HYN69_05965.
- Nicotinamide-beta-riboside <=> Nicotinamide. Nicotinamide-beta-riboside + Orthophosphate <=> Nicotinamide + alpha-D-Ribose 1-phosphate (R02294, EC 2.4.2.1). Catalysed by purine-nucleoside phosphorylase: HYN69_14915; purine-nucleoside phosphorylase: deoD.

Compounds on the reference map, across all species:
NAD+; NADP+; Pyruvate; Succinate; L-Aspartate; Glycerone phosphate; Fumarate; Nicotinamide; Propanoate; Succinate semialdehyde; Nicotinate; 4-Aminobutanoate; Nicotinamide D-ribonucleotide; Nicotine; Deamino-NAD+; 2,3-Dimethylmaleate; 6-Hydroxynicotinate; (S)-6-Hydroxynicotine; 2,5-Dihydroxypyridine; Nicotinate D-ribonucleotide; 6-Hydroxypseudooxynicotine; Maleic acid; Maleamate; Methylitaconate; 1-Methylnicotinamide; 2-Methyleneglutarate; (R)-6-Hydroxynicotine; 2,6-Dihydroxypyridine; Nicotinamide-beta-riboside; 2,3,6-Trihydroxypyridine; (2R,3S)-2,3-Dimethylmalate; Quinolinate; 6-Oxo-1,4,5,6-tetrahydronicotinate; Nicotinurate; Iminoaspartate; Nicotinate D-ribonucleoside; N1-Methyl-2-pyridone-5-carboxamide; N1-Methyl-4-pyridone-5-carboxamide; 1-Methylpyrrolinium; 2,6-Dihydroxynicotinate; 2,6-Dihydroxypseudooxynicotine; 4-Methylaminobutyrate; 2,6-Dihydroxy-N-methylmyosmine; Blue pigment; 2-Formylglutarate; (R)-Nicotine; (S)-2-(Hydroxymethyl)glutarate; N-Formylmaleamic acid; 4-Oxo-1-(3-pyridyl)-1-butanone; 3-Succinoylpyridine; 6-Hydroxy-3-succinoylpyridine; Pseudooxynicotine; 3,3'-Bipyridine-2,2',5,5',6,6'-hexol; 5-(N-Methyl-4,5-dihydro-1H-pyrrol-2-yl)pyridin-2-ol; N-Methylmyosmine

The pathway described above: Nicotinate and nicotinamide metabolism - Paragemmobacter aquarius
KEGG pathway geh00760
Class: Metabolism > Metabolism of cofactors and vitamins

Related pathways:
- Citrate cycle (TCA cycle); Alanine, aspartate and glutamate metabolism; Tryptophan metabolism; Pyruvate metabolism; C5-Branched dibasic acid metabolism
